Putrescine degradation in Klebsiella michiganensis KCTC 1686

Class: Amine and polyamine degradation. Proteins placed by automatic annotation (unreviewed entries).

Sub-pathway: 4-aminobutanal from putrescine (transaminase route)
Step 1 of 1: putrescine--2-oxoglutarate transaminase (EC 2.6.1.82); diamine transaminase (EC 2.6.1.29). Genes: patA (KOX_03220, A0A0H3H1V3)
  putrescine + 2-oxoglutarate = 1-pyrroline + L-glutamate + H2O [RHEA:12268]
  an alkane-alpha,omega-diamine + 2-oxoglutarate = an omega-aminoaldehyde + L-glutamate [RHEA:18217]
  cadaverine + 2-oxoglutarate = 5-aminopentanal + L-glutamate [RHEA:61624]

Sub-pathway: 4-aminobutanoate from 4-aminobutanal
Step 1 of 1: aminobutyraldehyde dehydrogenase (EC 1.2.1.19). Genes: patD (KOX_19750, A0A0H3H8P4)
  4-aminobutanal + NAD(+) + H2O = 4-aminobutanoate + NADH + 2 H(+) [RHEA:19105]
  5-aminopentanal + NAD(+) + H2O = 5-aminopentanoate + NADH + 2 H(+) [RHEA:61632]
